Cell cycle organisation > cell cycle control > regulation > regulatory helicase (RTEL)
Capsicum annuum, MapMan bin assignment (PLAZA 5.0)

Identifier: 13.1.2.6
Parent bin: Cell cycle organisation > cell cycle control > regulation

Genes assigned to this bin (1):
- CAN.G438.67
